Jasmonic acid signaling

Organism: Lactuca sativa
Source: Plant Reactome R-LSA-6787011

Inferred computationally, by protein orthology, from the curated rice pathway; names of forms and residue numbers follow that pathway's proteins.

Part of: Hormone signaling, transport, and metabolism

Steps (the source gives no order; links and order are inferred where one step's product is used by another):

Step 1: JAZ/MYC binds NINJA
Equation: JAZ/MYC complex + NINJA => JAZ/MYC/NINJA complex
Compartment: nucleoplasm
Where:
  JAZ/MYC complex = complex of Ghost homologue of JAZ, MYC like
  MYC like = any of Homologues of MYC like (OS01G0235700), Homologues of MYC2
  Homologues of MYC like (OS01G0235700) = any of gene-LSAT_4X33781, gene-LSAT_9X9421, gene-LSAT_3X140101
  Homologues of MYC2 = any of gene-LSAT_3X17861, gene-LSAT_6X65141
  NINJA = any of Homologues of NINJA (Os03g0419100), gene-LSAT_7X41160
  Homologues of NINJA (Os03g0419100) = any of gene-LSAT_4X11900, gene-LSAT_3X97601, gene-LSAT_4X171761
  JAZ/MYC/NINJA complex = complex of JAZ/MYC complex, NINJA
Followed by: step 2

Step 2: JAZ/MYC/NINJA binds TPL
Equation: JAZ/MYC/NINJA complex + TPL => JAZ/MYC/NINJA/TPL complex
Compartment: nucleoplasm
Where:
  TPL = any of gene-LSAT_7X73160, gene-LSAT_5X63740
  JAZ/MYC/NINJA/TPL complex = complex of JAZ/MYC/NINJA complex, TPL
Followed by: step 3

Step 3: JAZ/MYC/NINJA/TPL binds HDA19
Equation: JAZ/MYC/NINJA/TPL complex + HDA19 like => JAZ/MYC/NINJA/TPL - HDA19
Compartment: nucleoplasm
Where:
  HDA19 like = any of gene-LSAT_9X48061, gene-LSAT_5X15800
  JAZ/MYC/NINJA/TPL - HDA19 = complex of JAZ/MYC/NINJA/TPL complex, HDA19 like
Followed by: step 4

Step 4: MYC induced transcription of JA induced genes
Equation: MYC like => MYC induced transcription
Compartment: nucleoplasm
Inhibited by: JAZ/MYC/NINJA/TPL - HDA19

Step 5: Jasmonate conjugation
Equation: (-)-jasmonate + ATP + L-Ile => Jasmonyl-isoleucine + AMP + PPi
Compartment: cytosol
Catalyst: Homologues of JAR1 (Os01g0221100), ligase activity, forming carbon-nitrogen bonds (EC 6.3)
Where:
  L-Ile = L-isoleucine zwitterion
  Jasmonyl-isoleucine = (-)-Jasmonoyl-L-isoleucine
  Homologues of JAR1 (Os01g0221100) = any of gene-LSAT_7X2120, gene-LSAT_4X34281
Followed by: step 6

Step 6: COI1 binds JA-Ile conjugate
Equation: Homologues of Os01g0853400 [cytosol] + Jasmonyl-isoleucine [cytosol] => COI1 bound to JA-Ile [cytoplasm]
Where:
  Homologues of Os01g0853400 = any of gene-LSAT_2X122000, gene-LSAT_8X12401, gene-LSAT_2X45640, gene-LSAT_9X61461
  COI1 bound to JA-Ile = complex of jasmonoyl-isoleucine, Homologues of Os01g0853400
  jasmonoyl-isoleucine = (-)-Jasmonoyl-L-isoleucine

Step 7: Transcription of OsOPR
Equation: gene-LSAT_5X141041 => Transcription of OsOPR
Compartment: nucleoplasm
Activators (+): MYC like
Inhibited by: JAZ/MYC complex

Step 8: SLR1 (Os03g0707600) [cytosol] Transcription repression by SLR1 [nucleoplasm]
Equation: Homologues of SLR1 (Os03g0707600) [cytosol] => Transcription repression by SLR1 [nucleoplasm]
Where:
  Homologues of SLR1 (Os03g0707600) = any of gene-LSAT_3X55521, gene-LSAT_8X44501, gene-LSAT_4X13640

Step 9: ORA59/ERF Like [nucleoplasm] upregulation of ERF [nucleoplasm]
Equation: ORA59/ERF Like => upregulation of ERF
Compartment: nucleoplasm
Where:
  ORA59/ERF Like = any of Homologues of ORA59/ERF Like (Os03g0860100), gene-LSAT_5X182281
  Homologues of ORA59/ERF Like (Os03g0860100) = any of gene-LSAT_2X70481, gene-LSAT_3X66820

Participating genes (26): gene-LSAT_2X122000, gene-LSAT_2X45640, gene-LSAT_2X70481, gene-LSAT_3X140101, gene-LSAT_3X17861, gene-LSAT_3X55521, gene-LSAT_3X66820, gene-LSAT_3X97601, gene-LSAT_4X11900, gene-LSAT_4X13640, gene-LSAT_4X171761, gene-LSAT_4X33781, gene-LSAT_4X34281, gene-LSAT_5X141041, gene-LSAT_5X15800, gene-LSAT_5X182281, gene-LSAT_5X63740, gene-LSAT_6X65141, gene-LSAT_7X2120, gene-LSAT_7X41160, gene-LSAT_7X73160, gene-LSAT_8X12401, gene-LSAT_8X44501, gene-LSAT_9X48061, gene-LSAT_9X61461, gene-LSAT_9X9421